Organism: Echinicola vietnamensis DSM 17526, genome GCF_000325705.1 (Bacteroidota); 2 of 5 orthologous groups of one pathway present.

- XapA, Purine nucleoside phosphorylase (COG0005; EC 2.4.2.1): ECHVI_RS01485 (WP_015264162.1, 282 aa)
- HptA, Hypoxanthine-guanine phosphoribosyltransferase (COG0634; EC 2.4.2.8): ECHVI_RS02870 (WP_041739343.1, 175 aa)
Not found in this genome: DeoD (COG0813), Apt (COG0503), Hpt1 (COG2236)

Pathway or system: Purine salvage.
